Organism: Mumia ZJ1417, genome GCF_014127285.1 (Actinomycetota); 12 of 15 orthologous groups of one pathway present.

- AccA, Acetyl-CoA carboxylase alpha subunit (COG0825; EC 6.4.1.2): H4N58_RS02575 (WP_167249136.1, 500 aa), H4N58_RS19030 (WP_167251180.1, 504 aa)
  hydrogencarbonate + acetyl-CoA + ATP = malonyl-CoA + ADP + phosphate + H(+)
- AccB, Biotin carboxyl carrier protein (COG0511): H4N58_RS17170 (WP_167005977.1, 69 aa)
- AccD, Acetyl-CoA carboxylase beta subunit (COG0777; EC 6.4.1.2): H4N58_RS02575 (WP_167249136.1, 500 aa), H4N58_RS19030 (WP_167251180.1, 504 aa)
  hydrogencarbonate + acetyl-CoA + ATP = malonyl-CoA + ADP + phosphate + H(+)
- FabD, Malonyl CoA-acyl carrier protein transacylase (COG0331; EC 2.3.1.39): H4N58_RS17145 (WP_167251550.1, 3045 aa)
  holo-[ACP] + malonyl-CoA = malonyl-[ACP] + CoA
- FabH, 3-oxoacyl-[acyl-carrier-protein] synthase III (COG0332; EC 2.3.1.41;EC 2.3.1.180): H4N58_RS03210 (WP_167249047.1, 334 aa)
  a fatty acyl-[ACP] + malonyl-[ACP] + H(+) = a 3-oxoacyl-[ACP] + holo-[ACP] + CO2; malonyl-[ACP] + acetyl-CoA + H(+) = 3-oxobutanoyl-[ACP] + CO2 + CoA
- FabG, 3-oxoacyl-[acyl-carrier-protein] reductase (COG1028; EC 1.1.1.100): H4N58_RS02785 (WP_167249098.1, 252 aa), H4N58_RS03230 (WP_167001510.1, 301 aa), H4N58_RS05500 (WP_243845187.1, 497 aa), H4N58_RS06600 (WP_167009231.1, 465 aa), H4N58_RS09170 (WP_167009053.1, 244 aa), H4N58_RS09490 (WP_255490716.1, 148 aa), H4N58_RS10110 (WP_167250964.1, 251 aa), H4N58_RS10450 (WP_243845121.1, 284 aa), H4N58_RS10735 (WP_167002920.1, 252 aa), H4N58_RS11100 (WP_167003056.1, 447 aa), H4N58_RS13565 (WP_167003917.1, 251 aa), H4N58_RS13585 (WP_167003926.1, 255 aa), H4N58_RS13680 (WP_167003965.1, 297 aa), H4N58_RS14005 (WP_167004103.1, 253 aa), H4N58_RS14675 (WP_167250028.1, 255 aa), H4N58_RS16910 (WP_167005848.1, 253 aa), H4N58_RS16915 (WP_167005850.1, 253 aa), H4N58_RS17875 (WP_167006322.1, 259 aa), H4N58_RS18645 (WP_167251268.1, 244 aa), H4N58_RS19670 (WP_167249723.1, 684 aa), H4N58_RS20400 (WP_220471296.1, 85 aa)
  a (3R)-hydroxyacyl-[ACP] + NADP(+) = a 3-oxoacyl-[ACP] + NADPH + H(+)
- FabB, 3-oxoacyl-[acyl-carrier-protein] synthase (COG0304; EC 2.3.1.41): H4N58_RS17145 (WP_167251550.1, 3045 aa)
  a fatty acyl-[ACP] + malonyl-[ACP] + H(+) = a 3-oxoacyl-[ACP] + holo-[ACP] + CO2
- PaaJ, Acetyl-CoA acetyltransferase (COG0183; EC 2.3.1.9): H4N58_RS00595 (WP_167000918.1, 399 aa), H4N58_RS03160 (WP_167001498.1, 402 aa), H4N58_RS06120 (WP_167007598.1, 396 aa), H4N58_RS11095 (WP_167250726.1, 434 aa), H4N58_RS13590 (WP_167250255.1, 407 aa), H4N58_RS19110 (WP_167007000.1, 403 aa), H4N58_RS19225 (WP_167000426.1, 381 aa), H4N58_RS19865 (WP_167249689.1, 401 aa), H4N58_RS20380 (WP_220471293.1, 68 aa)
  2 acetyl-CoA = acetoacetyl-CoA + CoA
- FadB, 3-hydroxyacyl-CoA dehydrogenase (COG1250; EC 1.1.1.35): H4N58_RS02000 (WP_167001311.1, 281 aa), H4N58_RS03155 (WP_167249056.1, 721 aa), H4N58_RS05830 (WP_167252016.1, 286 aa), H4N58_RS06025 (WP_167007554.1, 593 aa), H4N58_RS19105 (WP_167251170.1, 733 aa)
  a (3S)-3-hydroxyacyl-CoA + NAD(+) = a 3-oxoacyl-CoA + NADH + H(+)
- CaiD, Enoyl-CoA hydratase/carnithine racemase (COG1024; EC 4.2.1.17;EC 4.2.1.149): H4N58_RS00100 (WP_167000764.1, 258 aa), H4N58_RS03155 (WP_167249056.1, 721 aa), H4N58_RS04900 (WP_167001949.1, 265 aa), H4N58_RS09730 (WP_167251046.1, 268 aa), H4N58_RS10740 (WP_167250866.1, 267 aa), H4N58_RS12565 (WP_167003550.1, 242 aa), H4N58_RS13480 (WP_167003877.1, 259 aa), H4N58_RS18900 (WP_167251214.1, 249 aa), H4N58_RS19105 (WP_167251170.1, 733 aa)
  (1) a 4-saturated-(3S)-3-hydroxyacyl-CoA = a (3E)-enoyl-CoA + H2O. (2) a (3S)-3-hydroxyacyl-CoA = a (2E)-enoyl-CoA + H2O; (R)-carnitinyl-CoA = crotonobetainyl-CoA + H2O
- CaiA, Acyl-CoA dehydrogenase (COG1960; EC 1.3.99.-): H4N58_RS00495 (WP_167249529.1, 391 aa), H4N58_RS00500 (WP_167249527.1, 372 aa), H4N58_RS02790 (WP_167001438.1, 387 aa), H4N58_RS03165 (WP_167001499.1, 382 aa), H4N58_RS03220 (WP_167249045.1, 600 aa), H4N58_RS04990 (WP_167248818.1, 398 aa), H4N58_RS08550 (WP_167008752.1, 547 aa), H4N58_RS09880 (WP_167251009.1, 404 aa), H4N58_RS10645 (WP_167002886.1, 402 aa), H4N58_RS10650 (WP_243845118.1, 440 aa), H4N58_RS12855 (WP_167003651.1, 435 aa), H4N58_RS13575 (WP_167250257.1, 402 aa), H4N58_RS13595 (WP_167250253.1, 381 aa), H4N58_RS15595 (WP_167007067.1, 384 aa), H4N58_RS15675 (WP_167005246.1, 389 aa), H4N58_RS17990 (WP_167251380.1, 640 aa), H4N58_RS18275 (WP_167251335.1, 386 aa), H4N58_RS18615 (WP_167251276.1, 623 aa), H4N58_RS18905 (WP_167006896.1, 389 aa), H4N58_RS18925 (WP_167251208.1, 399 aa), H4N58_RS19130 (WP_167007012.1, 380 aa), H4N58_RS19215 (WP_167249782.1, 392 aa)
- AcpP, Acyl carrier protein (COG0236): H4N58_RS07120 (WP_167008053.1, 83 aa)
Not found in this genome: AccC (COG0439), FabA (COG0764), FabI (COG0623)

Pathway or system: Fatty acids biosynthesis.
